Pyrimidine biosynthesis in Hippea maritima DSM 10411

Genome GCF_000194135.1 (Campylobacterota); 9 of 10 orthologous groups present.

- PyrB, Asparta (COG0540; Hte carbamoyltransferase, catalytic subunit): HIPMA_RS02585 (WP_013681513.1, 293 aa)
- AllB, Dihydroorotase (COG0044; EC 3.5.2.3): HIPMA_RS02665 (WP_013681529.1, 426 aa)
- PyrD, Dihydroorotate dehydrogenase (COG0167; EC 1.3.5.2): HIPMA_RS06100 (WP_013682179.1, 307 aa)
- PyrE, Orotate phosphoribosyltransferase (COG0461; EC 2.4.2.10): HIPMA_RS07490 (WP_013682430.1, 195 aa)
- PyrF, Orotidine-5'-phosphate decarboxylase (COG0284; EC 4.1.1.23): HIPMA_RS07485 (WP_013682429.1, 239 aa)
- Adk, Adenylate kinase (COG0563; EC 2.7.4.3): HIPMA_RS07000 (WP_013682344.1, 213 aa)
- PyrH, Uridylate kinase (COG0528; EC 2.7.4.22): HIPMA_RS07820 (WP_013682495.1, 237 aa)
- Ndk, Nucleoside diphosphate kinase (COG0105; EC 2.7.4.6): HIPMA_RS06295 (WP_013682217.1, 138 aa)
- PyrG, CTP synthase (UTP-ammonia lyase) (COG0504; EC 6.3.4.2): HIPMA_RS08665 (WP_013682646.1, 548 aa)
Not found in this genome: PyrC (COG0418)
